CTP biosynthesis via de novo pathway in Thermobaculum terrenum ATCC BAA-798

Class: Pyrimidine metabolism. Proteins placed by automatic annotation (unreviewed entries).

Sub-pathway: UDP from UMP (UMPK route)
Step 1 of 1: UMP kinase (EC 2.7.4.22). Genes: pyrH (Tter_1518, D1CCA9)
  UMP + ATP = UDP + ADP [RHEA:24400]

Sub-pathway: CTP from UDP
Step 2 of 2: CTP synthase (glutamine hydrolyzing) (EC 6.3.4.2). Genes: pyrG (Tter_0071, D1CDI7)
  UTP + L-glutamine + ATP + H2O = CTP + L-glutamate + ADP + phosphate + 2 H(+) [RHEA:26426]
  UTP + NH4(+) + ATP = CTP + ADP + phosphate + 2 H(+) [RHEA:16597]
  L-glutamine + H2O = L-glutamate + NH4(+) [RHEA:15889]
